A KEGG organism pathway
Organism: Dyadobacter sandarakinus (Prokaryotes > Bacteria > Bacteroidota > Dyadobacter)
The steps and any description are KEGG's general ones. This genome's genes are matched to them by orthology.
Only part of this genome's gene assignments is listed here.

[Genes]
* HWI92_15925: DNA-directed RNA polymerase subunit alpha [K03040; EC 2.7.7.6]
* rpoB (HWI92_20730): DNA-directed RNA polymerase subunit beta [K03043; EC 2.7.7.6]
* rpoC (HWI92_20735): DNA-directed RNA polymerase subunit beta' [K03046; EC 2.7.7.6]

This pathway is RNA polymerase - Dyadobacter sandarakinus.
KEGG pathway dsn03020
Class: Genetic Information Processing > Transcription
